Pathway: Penicillin and cephalosporin biosynthesis - Stenotrophomonas indicatrix
KEGG pathway sinc00311
Organism: Stenotrophomonas indicatrix (Prokaryotes > Bacteria > other Gammaproteobacteria > Stenotrophomonas)
Projected from a reference pathway through KEGG orthologs, so not all of it need apply to this organism.
Class: Metabolism > Biosynthesis of other secondary metabolites

## Reactions
- Penicillin => 6-Aminopenicillanate. Penicillin + H2O <=> Carboxylate + 6-Aminopenicillanate (R02170, EC 3.5.1.11). Catalysed by penicillin G amidase: acyII (DAIF1_13640).
- Penicillin => Penicilloic acid. Penicillin + H2O <=> Penicilloic acid (R06363, EC 3.5.2.6). Catalysed by beta-lactamase class A: bla (DAIF1_32740).
